Novobiocin biosynthesis in Anabaena variabilis (strain ATCC 29413 / PCC 7937)
Subsystem of Path2Models BMID000000140898, a genome-scale metabolic model of Anabaena variabilis (strain ATCC 29413 / PCC 7937). It holds 1 reaction and 3 genes.
The model assigns no subsystems; reactions are grouped by the KEGG pathway of their KEGG reaction, so a group may be only a fragment of its pathway. Arrows are two-way because the pipeline did not curate directions.

- 2-oxoglutarate + L-tyrosine zwitterion ⇌ 3-(4-hydroxyphenyl)pyruvate + L-glutamate in the intracellular. L-tyrosine:2-oxoglutarate aminotransferase (EC 2.6.1.1, 2.6.1.5, 2.6.1.57, 2.6.1.9), encoded by Ava_2127 or Ava_2242 or Ava_4334. KEGG R00734.